One subsystem of 485880.11 (emmamglass/ProbioticsAndWomensHealth), a genome-scale metabolic model of Pseudomonas kurunegalensis: 9 reactions and 24 genes.
The model file names no subsystems; reactions are grouped by the subsystem or pathway that their identifiers have in BiGG, VMH, KEGG or MetaCyc, so a group may be only a fragment of its pathway.
Identifiers like malk:MalAC0309_0109 are KEGG genes, often of other species, which seem to stand in for this genome's matching genes.

1. Formaldehyde dehydrogenase, EC 1.2.1.46
   H2O + NAD + Formaldehyde ⇌ NADH + Formate + 2 H+  (cytosol)
   Genes: malk:MalAC0309_0109 or pput:L483_11695 or ppg:PputGB1_0351

2. Reduced Ferredoxin:Acetylene Oxidoreductase (Atp-Hydrolysing), EC 1.18.6.1
   Ethyne + H2O + ATP + H+ + Reducedferredoxin ⇌ Ethylene + ADP + Phosphate + Oxidizedferredoxin  (cytosol)
   Genes: mka:MK1416 or capr:EQM14_11955 or tmb:Thimo_3245

3. cis-1,3-Dichloropropene chlorohydrolase, EC 3.8.1.5
   cis-1,3-Dichloropropene + H2O ⇌ H+ + Cl- + cis-3-Chloro-2-propene-1-ol  (cytosol)
   Genes: dia:Dtpsy_1592 or hme:HFX_2390

4. 1,2-Dichloroethane halidohydrolase, EC 3.8.1.5
   Dutch liquid + H2O ⇌ 2-Chloroethanol + H+ + Cl-  (cytosol)
   Genes: dia:Dtpsy_1592 or hme:HFX_2390

5. trans-1,3-Dichloropropene chlorohydrolase, EC 3.8.1.5
   trans-1,3-Dichloropropene + H2O ⇌ trans-3-Chloro-2-propene-1-ol + H+ + Cl-  (cytosol)
   Genes: dia:Dtpsy_1592 or hme:HFX_2390

6. 2-Chloroethanol:Cytochrome C Oxidoreductase, EC 1.1.2.8
   Pyrroloquinoline-quinone + 2-Chloroethanol → 2-Chloroethanal + PQQH2  (cytosol)
   Genes: ppun:PP4_31640 or ppun:PP4_31590 or dge:Dgeo_1149

7. Chloroacetaldehyde:NAD+ oxidoreductase, EC 1.2.1.-, 1.2.1.3
   2-Chloroethanal + H2O + NAD ⇌ Chloroacetic acid + NADH + 2 H+  (cytosol)
   Genes: cnc:CNE_BB1p05400 or ppg:PputGB1_5310 or bxe:Bxe_A0172

8. cis-3-Chloro-2-propene-1-ol:NAD+ oxidoreductase, EC 1.1.1.1
   cis-3-Chloro-2-propene-1-ol + NAD ⇌ cis-3-Chloroallyl aldehyde + NADH + H+  (cytosol)
   Genes: bxe:Bxe_C1266 or paej:H70737_30070 or ppx:T1E_1466 or bts:Btus_1061 or bmq:BMQ_0823 or carg:RSJ17_17045 or ppg:PputGB1_1170 or bul:BW21_1944 or reh:H16_B1699 or ppb:PPUBIRD1_2993

9. rxn06890, EC 1.2.1.3
   H2O + cis-3-Chloroallyl aldehyde → cis-3-Chloroacrylic acid + 3 H+  (cytosol)
   Genes: cnc:CNE_BB1p05400 or ppg:PputGB1_5310 or bxe:Bxe_A0172

Subsystem: Chloroalkane and chloroalkene degradation